# Exopolysaccharide biosynthesis - Pedobacter roseus
KEGG pathway proe00543
Organism: Pedobacter roseus (Prokaryotes > Bacteria > Bacteroidota > Pedobacter)
Derived from the reference map by orthology, which does not show that the pathway is active here.
Class: Metabolism > Glycan biosynthesis and metabolism

Genes:
wcaF (H9L23_02585): colanic acid biosynthesis acetyltransferase WcaF [K03818; EC 2.3.1.-]
H9L23_12570: serine acetyltransferase [K03819; EC 2.3.1.-]
H9L23_12625: hypothetical protein [K03819; EC 2.3.1.-]
H9L23_02775: undecaprenyl/decaprenyl-phosphate alpha-N-acetylglucosaminyl 1-phosphate transferase [K02851; EC 2.7.8.33, 2.7.8.35]
H9L23_09470: MBOAT family protein [K19294]
H9L23_11770: serine acetyltransferase [K00640; EC 2.3.1.30]
